Organism: Frankia alni ACN14a, genome GCF_000058485.1 (Actinomycetota); 1 of 17 orthologous groups of one pathway present.

- Ycf37, Photosystem I assembly protein Ycf37, contains TPR repeats (COG5714): FRAAL_RS24535 (WP_157892212.1, 1330 aa)
Not found in this genome: PsaA (COG5701), PsaB (COG5702), PsaC (COG5703), PsaD (COG5704), PsaE (COG5705), PsaF (COG5706), PsaI (COG5707), PsaJ (COG5708), PsaK (COG5709), PsaL (COG5710), PsaM (COG5711), Ycf4 (COG5712), Ycf3 (COG5713), Ycf33 (COG5715), LHCA5 (COG5743), PsaX (COG5745)

Pathway or system: Photosystem I.
